# Vesicle trafficking > exocytic trafficking > secretory vesicle trafficking > ECHIDNA-YIP trafficking complex > component *(ECHIDNA)

Organism: Solanum tuberosum
Source: MapMan bin assignment (Mercator4 v7, UniTato)

Genes assigned to this bin (1):
- Soltu.DM.06G028620

Identifier: 22.4.3.2.1
Parent bin: Vesicle trafficking > exocytic trafficking > secretory vesicle trafficking > ECHIDNA-YIP trafficking complex
